EMBL GEMs Geotoga petraea WG14: Nucleotides and nucleic acids
Organism: Geotoga petraea WG14
7 reactions and 4 genes.
The model file names no subsystems; reactions are grouped by the subsystem or pathway that their identifiers have in BiGG, VMH, KEGG or MetaCyc, so a group may be only a fragment of its pathway.

1. 3  nucleotidase  3  AMP, EC 3.1.3.6
   H2O + 3'-AMP => Adenosine + Phosphate  (cytosol)
   Genes: WP_091405433.1

2. 3  nucleotidase  3  UMP, EC 3.1.3.6
   H2O + 3'-UMP => Phosphate + Uridine  (cytosol)
   Genes: WP_091405433.1

3. 3  nucleotidase  3  cMP, EC 3.1.3.6
   H2O + 3'-cmp => Cytidine + Phosphate  (cytosol)
   Genes: WP_091405433.1

4. 3  nucleotidase  guanosine 3  phosphate, EC 3.1.3.6
   H2O + 3'-GMP => Guanosine + Phosphate  (cytosol)
   Genes: WP_091405433.1

5. Deoxycytidine kinase, EC 2.7.1.145, 2.7.1.213, 2.7.1.74
   ATP + Deoxycytidine => ADP + DCMP + H+  (cytosol)
   Genes: WP_091404575.1

6. Deoxyinosine kinase
   ATP + Deoxyinosine => ADP + DIMP  (cytosol)
   Genes: WP_091404578.1

7. Phosphoribosylaminoimidazole synthetase, EC 6.3.3.1
   ATP + 2-(Formamido)-N1-(5-phospho-D-ribosyl)acetamidine => ADP + 5-amino-1-(5-phospho-D-ribosyl)imidazole + H+ + Phosphate  (cytosol)
   Genes: WP_091405415.1

Genes: WP_091405433.1, WP_091404575.1, WP_091404578.1, WP_091405415.1